Carbohydrate-active enzymes of one genome, by CAZy family (locus or protein name [GenBank protein]).
Glycoside Hydrolases (GH) in 20 proteins; GlycosylTransferases (GT) in 28 proteins; Carbohydrate Esterases (CE) in 2 proteins; Auxiliary Activitys (AA) in 1 proteins; Carbohydrate-Binding Modules (CBM) in 3 proteins

GH1 (1): KOF27_01590 (AscB) [QWQ21083.1]
GH3 (2): KOF27_19270 [QWQ20670.1]; KOF27_08455 (NagZ) [QWQ22324.1]
GH4 (1): KOF27_14700 [QWQ19846.1]
GH23 (4): KOF27_11390 [QWQ19250.1]; KOF27_07025 (MltF) [QWQ22071.1]; KOF27_04145 (MltC) [QWQ21550.1]; KOF27_03105 (SltY) [QWQ21358.1]
GH23+CBM50+CBM50 (1): KOF27_03745 (MltD) [QWQ21482.1]
GH24 (1): KOF27_17655 [QWQ20391.2]
GH32 (1): KOF27_04895 [QWQ21682.1]
GH38 (1): KOF27_14030 [QWQ19732.1]
GH73 (1): KOF27_12410 (FlgJ) [QWQ19438.1]
GH102 (1): KOF27_14920 (MltA) [QWQ19889.1]
GH103 (1): KOF27_10280 [QWQ19048.1]
GHnc (5): KOF27_02210 [QWQ21195.1]; KOF27_20730 [WHT95933.1]; KOF27_22095 [WHT96095.1]; KOF27_22455 [WHT96038.1]; KOF27_08415 (MltG) [QWQ22318.2]
GT2 (6): KOF27_11295 (ArnC) [QWQ19234.1]; KOF27_02860 [QWQ21314.1]; KOF27_19580 [QWQ20728.1]; KOF27_19610 [QWQ20734.1]; KOF27_19570 [QWQ20726.2]; KOF27_19740 [QWQ20757.1]
GT4 (2): KOF27_19575 [QWQ20727.1]; KOF27_19775 [QWQ20763.2]
GT8 (2): KOF27_19765 [QWQ20761.2]; KOF27_19760 [QWQ20760.1]
GT9 (3): KOF27_19780 (RfaQ) [QWQ20764.1]; KOF27_19705 (RfaF) [QWQ20753.2]; KOF27_19710 (RfaC) [QWQ22742.1]
GT19 (1): KOF27_14760 (LpxB) [QWQ19858.1]
GT26 (1): KOF27_18625 (RffM) [QWQ20558.1]
GT28 (1): KOF27_06130 (MurG) [QWQ21908.1]
GT30 (1): KOF27_19720 (WaaA) [QWQ20755.2]
GT51 (4): KOF27_00505 (MrcA) [QWQ20897.1]; KOF27_05055 (MrcB) [QWQ21710.1]; KOF27_07280 (PbpC) [QWQ22119.1]; KOF27_15880 (MtgA) [QWQ20062.1]
GT56 (1): KOF27_18635 [QWQ20560.2]
GT83 (2): KOF27_11280 (ArnT) [QWQ19231.1]; KOF27_02260 (ArnT) [QWQ21205.2]
GT119 (2): KOF27_14495 (MrdB) [QWQ19812.1]; KOF27_06125 (FtsW) [QWQ21907.1]
GT120 (1): KOF27_18630 (WzyE) [QWQ20559.1]
GT121 (1): KOF27_19735 [QWQ22744.1]
CE9 (1): KOF27_14320 (NagA) [QWQ19786.2]
CE11 (1): KOF27_06160 (LpxC) [QWQ21914.1]
AA10 (1): KOF27_09685 [QWQ22627.2]
CBM50 (2): KOF27_10415 (MepM) [QWQ19075.2]; KOF27_04660 (NlpD) [QWQ21639.1]

This is Providencia rettgeri PreM15628.